# A0A8I5ZWR1
Organism: Rattus norvegicus (translated from human by orthology)
Identifier: A0A8I5ZWR1

Regulation collected from pathway and interaction resources:
A0A0G2JSI8 regulates transcription of A0A8I5ZWR1 [HTRIdb; PMID 20610535]